Organism: Mannheimia pernigra. Proteins placed by automatic annotation (unreviewed entries).

Member: apolipoprotein N-acyltransferase (EC 2.3.1.269). Genes: lnt (HV559_09330, A0A7D5HY50)
  N-terminal S-1,2-diacyl-sn-glyceryl-L-cysteinyl-[lipoprotein] + a glycerophospholipid = N-acyl-S-1,2-diacyl-sn-glyceryl-L-cysteinyl-[lipoprotein] + a 2-acyl-sn-glycero-3-phospholipid + H(+) [RHEA:48228]

Pathway: lipoprotein biosynthesis (N-acyl transfer) (protein modification) in Mannheimia pernigra.
